Caprolactam degradation - Myxococcus fulvus
KEGG pathway mfb00930
Organism: Myxococcus fulvus (Prokaryotes > Bacteria > Myxococcota > Myxococcus)
Derived from the reference map by orthology, which does not show that the pathway is active here.
Class: Metabolism > Xenobiotics biodegradation and metabolism

Reactions
* Adipyl-CoA => 5-Carboxy-2-pentenoyl-CoA. Adipyl-CoA + FAD <=> 5-Carboxy-2-pentenoyl-CoA + FADH2 (R06943, EC 1.3.99.-). Catalysed by acyl-CoA dehydrogenase: MFUL124B02_02310.
* 5-Carboxy-2-pentenoyl-CoA => (3S)-3-Hydroxyadipyl-CoA. 5-Carboxy-2-pentenoyl-CoA + H2O <=> (3S)-3-Hydroxyadipyl-CoA (R06942, EC 4.2.1.17). Catalysed by enoyl-CoA hydratase: MFUL124B02_02320; 3-hydroxyacyl-CoA dehydrogenase / enoyl-CoA hydratase / 3-hydroxybutyryl-CoA epimerase: MFUL124B02_27375, fadJ (MFUL124B02_31800).
* (3S)-3-Hydroxyadipyl-CoA => 3-Oxoadipyl-CoA. (3S)-3-Hydroxyadipyl-CoA + NAD+ <=> 3-Oxoadipyl-CoA + NADH + H+ (R06941, EC 1.1.1.35). Catalysed by 3-hydroxyacyl-CoA dehydrogenase / enoyl-CoA hydratase / 3-hydroxybutyryl-CoA epimerase: MFUL124B02_27375, fadJ.
